Organism: Oryza nivara
Source: OnivaraCyc enzyme list, placed on PMN pathways by enzyme name (computationally predicted pathway/genome database)

Reaction steps:
1. 5-phospho-α-D-ribose 1-diphosphate + uracil => diphosphate + UMP (EC 2.4.2.9)
   enzyme: uracil phosphoribosyltransferase, encoded by ONIVA02G13310, ONIVA05G19830, ONIVA11G09060, ONIVA09G16760, ONIVA08G24440

Genes (5): ONIVA02G13310, ONIVA05G19830, ONIVA11G09060, ONIVA09G16760, ONIVA08G24440

The pathway described above is: pyrimidine nucleobases salvage I

Identifier: PWY-7183
Synonyms: uracil salvage
Pathway class: Pyrimidine Nucleotide Salvage
Part of: superpathway of pyrimidine ribonucleosides salvage; superpathway of pyrimidine nucleobases salvage
Linked pathways: UMP -> UTP and CTP de novo biosynthesis
Evidence in the reference record: experimental

Summary (from the reference record of this pathway):
General Background The essential ribonucleoside triphosphates (UTP and CTP) can be synthesized either de novo (see superpathway of pyrimidine ribonucleotides de novo biosynthesis) or by utilizing free pyrimidine bases (uracil and cytosine) or their nucleosides (uridine and cytidine) by importing them from the environment. Both free bases and nucleosides can be imported into the cell by specialized transporters [PMID 8982282, 22616996, 22857534]. On the other hand, nucleotides (which are phosphorylated) can not be imported due to their negative charge, and thus can not be salvaged from the environment. Salvage is very important for many types of organisms and cells. Studies with the plant Arabidopsis thaliana showed that uracil salvage is necessary for early development [PMID 19563437] and that uridine salvage plays a crucial role in photoassimilate allocation and partioning [PMID 21828290]. The inability to salvage uracil caused a light-dependent dramatic pale-green to albino phenotype, dwarfism and the inability to produce viable progeny in loss-of-function mutants [PMID 19563437]. In mammals it is generally accepted that only the liver and kidney maintain de novo pyrimidine and purine synthesis, and supply other tissues and organs, including the brain, with pyrimidine nucleosides (mainly uridine) and purine nucleosides and bases for nucleotide synthesis [PMID 11782482, 15772079, 16769123]. Any of the pyrimidine bases and pyrimidine nucleosides can in theory serve as a total source of pyrimidine for ribonucleoside triphosphates biosynthesis (and subsequently for deoxyribonucleoside triphosphates synthesis). It is well documented that yeast prefer to salvage nucleobases, while animals prefer the salvage of nucleosides. About This Pathway The key enzyme in the salvage of the pyrimidine nucleobase uracil is uracil phosphoribosyltransferase (UPRT) (EC 2.4.2.9), which transfers a phosphoribosyl group from 5-phospho-α-D-ribose 1-diphosphate (PRPP) to uracil, generating UMP in a single step. The enzyme is found in archaea, bacteria, lower eukaryotes and plants [PMID 16660311, 216696, 2189783, 8856065, 11773618, 14658380]. This pathway was shown to be the major route for uracil salvage in potato tubers [PMID 12244448]. Mammals lack the enzyme, and thereby are unable to perform the one-step salvage of uracil [PMID 15685165] and are limited to recycling pyrimidine nucleosides via uridine kinases (see pyrimidine ribonucleosides salvage I). Some archaea, bacteria and lower eukaryotes that possess the enzyme cytosine deaminase (EC 3.5.4.1) are also able to salvage exogenously supplied cytosine by converting it to uracil (see pyrimidine nucleobases salvage II).
